Organism: Paenimyroides marinum. Proteins placed by automatic annotation (unreviewed entries).

Sub-pathway: pyridoxal 5'-phosphate from pyridoxine 5'-phosphate
Step 1 of 1: pyridoxal 5'-phosphate synthase (EC 1.4.3.5). Genes: pdxH (SAMN02927937_00711, A0A1H6JST6)
  pyridoxine 5'-phosphate + O2 = pyridoxal 5'-phosphate + H2O2 [RHEA:15149]
  pyridoxamine 5'-phosphate + O2 + H2O = pyridoxal 5'-phosphate + H2O2 + NH4(+) [RHEA:15817]

Pathway: pyridoxal 5'-phosphate salvage (cofactor metabolism) in Paenimyroides marinum.
